Organism: Setaria italica
Source: MapMan bin assignment (PLAZA 5.0)

Genes assigned to this bin (3):
- Seita.3G020400
- Seita.3G020600
- Seita.7G242500

MapMan bin: Polyamine metabolism > polyamine degradation > FAD-dependent polyamine oxidase activities > peroxisomal polyamine oxidase (PAO2/3/4)
Identifier: 8.5.2.2
Parent bin: Polyamine metabolism > polyamine degradation > FAD-dependent polyamine oxidase activities
